Organism: Clostridium taeniosporum. Proteins placed by automatic annotation (unreviewed entries).

Sub-pathway: (S)-tetrahydrodipicolinate from L-aspartate
Step 1 of 4: aspartate kinase (EC 2.7.2.4). Genes: BGI42_04855 (A0A1D7XIS9), BGI42_05890 (A0A1D7XJC2)
  L-aspartate + ATP = 4-phospho-L-aspartate + ADP [RHEA:23776]
Step 2 of 4: aspartate-semialdehyde dehydrogenase (EC 1.2.1.11). Genes: asd (BGI42_09690, A0A1D7XKW0)
  L-aspartate 4-semialdehyde + phosphate + NADP(+) = 4-phospho-L-aspartate + NADPH + H(+) [RHEA:24284]
Step 3 of 4: 4-hydroxy-tetrahydrodipicolinate synthase (EC 4.3.3.7). Genes: dapA (BGI42_09695, A0A1D7XKV6), dapA (BGI42_14145, A0A1D7XN81)
  L-aspartate 4-semialdehyde + pyruvate = (2S,4S)-4-hydroxy-2,3,4,5-tetrahydrodipicolinate + H2O + H(+) [RHEA:34171]
Step 4 of 4: 4-hydroxy-tetrahydrodipicolinate reductase (EC 1.17.1.8). Genes: dapB (BGI42_09700, A0A1D7XKY1)
  (S)-2,3,4,5-tetrahydrodipicolinate + NADP(+) + H2O = (2S,4S)-4-hydroxy-2,3,4,5-tetrahydrodipicolinate + NADPH + H(+) [RHEA:35331]
  (S)-2,3,4,5-tetrahydrodipicolinate + NAD(+) + H2O = (2S,4S)-4-hydroxy-2,3,4,5-tetrahydrodipicolinate + NADH + H(+) [RHEA:35323]

Sub-pathway: LL-2,6-diaminopimelate from (S)-tetrahydrodipicolinate (acetylase route)
Step 1 of 3: tetrahydrodipicolinate N-acetyltransferase (EC 2.3.1.89). Genes: dapH (BGI42_09740, A0A1D7XKX1)
  (S)-2,3,4,5-tetrahydrodipicolinate + acetyl-CoA + H2O = L-2-acetamido-6-oxoheptanedioate + CoA [RHEA:13085]

Sub-pathway: DL-2,6-diaminopimelate from LL-2,6-diaminopimelate
Step 1 of 1: diaminopimelate epimerase (EC 5.1.1.7). Genes: dapF (BGI42_09410, A0A1D7XKR4)
  (2S,6S)-2,6-diaminopimelate = meso-2,6-diaminopimelate [RHEA:15393]

Sub-pathway: L-lysine from DL-2,6-diaminopimelate
Step 1 of 1: diaminopimelate decarboxylase (EC 4.1.1.20). Genes: lysA (BGI42_13100, A0A1D7XNB6)
  meso-2,6-diaminopimelate + H(+) = L-lysine + CO2 [RHEA:15101]

Pathway: L-lysine biosynthesis via DAP pathway (amino-acid biosynthesis) in Clostridium taeniosporum.
